# Vesicle trafficking > endocytic trafficking > ESCRT-mediated sorting > ESCRT-I complex > component VPS23

Organism: Brassica oleracea
Source: MapMan bin assignment (PLAZA 5.0)

Genes assigned to this bin (3):
- BolC2t06593H
- BolC3t16838H
- BolC5t34209H

Identifier: 22.4.1.1.1
Parent bin: Vesicle trafficking > endocytic trafficking > ESCRT-mediated sorting > ESCRT-I complex
